# C5-Branched dibasic acid metabolism - Heliangelus exortis (tourmaline sunangel)
KEGG pathway hek00660
Organism: Heliangelus exortis (tourmaline sunangel)
The steps and any description are KEGG's general ones. This genome's genes are matched to them by orthology.
Only part of this genome's gene assignments is listed here.
Class: Metabolism > Carbohydrate metabolism

Reactions
(3S)-Citramalyl-CoA <=> Pyruvate. (3S)-Citramalyl-CoA <=> Acetyl-CoA + Pyruvate (R00237, EC 4.1.3.25). Catalysed by (S)-citramalyl-CoA lyase: CLYBL (139795535).
